A KEGG organism pathway
Organism: Anoxybacillus flavithermus (Prokaryotes > Bacteria > Bacilli > Anoxybacillus)
Projected from a reference pathway through KEGG orthologs, so not all of it need apply to this organism.

[Interactions and regulation (reference wiring, genes placed by orthology)]
ptsI activates ptsH by phosphorylation.
ptsH activates crr, sacP, the complex of treP + crr, mtlA and ptsG by phosphorylation.
crr is linked to D-Glucose 6-phosphate (relation type not given).
ptsG is linked to D-Glucose 6-phosphate (relation type not given).
crr is linked to Maltose 6'-phosphate/D-Glucose 6-phosphate (relation type not given).
sacP is linked to Sucrose 6-phosphate (relation type not given).
crr is linked to Arbutin 6-phosphate/Salicin 6-phosphate/6-Phospho-beta-D-glucosyl-(1,4)-D-glucose (relation type not given).
crr is linked to N-Acetylmuramic acid 6-phosphate (relation type not given).
The complex of treP + crr is linked to alpha,alpha'-Trehalose 6-phosphate (relation type not given).
mtlA is linked to D-Mannitol 1-phosphate (relation type not given).
ptsH activates fruA by phosphorylation.
D-Glucose is linked to crr (relation type not given).
fruK is linked to beta-D-Fructose 1,6-bisphosphate (relation type not given).
Maltose/D-Glucose is linked to crr (relation type not given).
D-Glucose/D-Glucoside is linked to ptsG (relation type not given).
Sucrose is linked to sacP (relation type not given).
Arbutin/Salicin/Cellobiose is linked to crr (relation type not given).
alpha,alpha-Trehalose is linked to the complex of treP + crr (relation type not given).
N-Acetylmuramate is linked to crr (relation type not given).
Mannitol is linked to mtlA (relation type not given).

[Genes]
ptsI (Aflv_1939): Phosphotransferase system (PTS) enzyme I [K08483; EC 2.7.3.9]
ptsH (Aflv_1940): Phosphotransferase system, HPr-related protein [K02784]
ptsG (Aflv_1941): Phosphotransferase system (PTS) glucose-specific enzyme IICBA component [K20118; EC 2.7.1.199]
crr (Aflv_2787): Phosphotransferase system (PTS) sucrose-specific enzyme II [K02777; EC 2.7.1.-]
sacP (Aflv_2785): Phosphotransferase system (PTS) sucrose-specific enzyme IIBC component [K02810; EC 2.7.1.211]
treP (Aflv_1441): Phosphotransferase system (PTS) trehalose-specific enzyme II, BC component [K02819; EC 2.7.1.201]
mtlA (Aflv_1563): Phosphotransferase system (PTS) mannitol-specific IIA component [K02798; EC 2.7.1.197]
mtlA (Aflv_1566): Phosphotransferase system (PTS) mannitol-specific IIBC component [K02800; EC 2.7.1.197]
fruA (Aflv_1476): Phosphotransferase system (PTS) fructose-specific enzyme II, ABC subunits [K02770; EC 2.7.1.202]
fruK (Aflv_1477): Fructose-1-phosphate kinase [K00882; EC 2.7.1.56]

Name of this pathway: Phosphotransferase system (PTS) - Anoxybacillus flavithermus
KEGG pathway afl02060
Class: Environmental Information Processing > Membrane transport
